A KEGG organism pathway
Organism: Campylobacter fetus subsp. venerealis 84-112 (Prokaryotes > Bacteria > Campylobacterota > Campylobacter)
Projected from a reference pathway through KEGG orthologs, so not all of it need apply to this organism.

Reactions
L-Aspartate => 4-Phospho-L-aspartate. ATP + L-Aspartate <=> ADP + 4-Phospho-L-aspartate (R00480, EC 2.7.2.4). Catalysed by aspartate kinase: CSG_8790.
Sulfate => Adenylyl sulfate. ATP + Sulfate <=> Diphosphate + Adenylyl sulfate (R00529, EC 2.7.7.4). Catalysed by sulfate adenylyltransferase: CSG_4870.
Pyruvate + L-Aspartate 4-semialdehyde => (2S,4S)-4-Hydroxy-2,3,4,5-tetrahydrodipicolinate. L-Aspartate 4-semialdehyde + Pyruvate <=> (2S,4S)-4-Hydroxy-2,3,4,5-tetrahydrodipicolinate + H2O (R10147, EC 4.3.3.7). Catalysed by 4-hydroxy-tetrahydrodipicolinate synthase: CSG_12060.
(2S,4S)-4-Hydroxy-2,3,4,5-tetrahydrodipicolinate => 2,3,4,5-Tetrahydrodipicolinate. 2,3,4,5-Tetrahydrodipicolinate + NAD+ + H2O <=> (2S,4S)-4-Hydroxy-2,3,4,5-tetrahydrodipicolinate + NADH + H+ (R04198, EC 1.17.1.8). Catalysed by 4-hydroxy-tetrahydrodipicolinate reductase: CSG_3790.
(2S,4S)-4-Hydroxy-2,3,4,5-tetrahydrodipicolinate => 2,3,4,5-Tetrahydrodipicolinate. 2,3,4,5-Tetrahydrodipicolinate + NADP+ + H2O <=> (2S,4S)-4-Hydroxy-2,3,4,5-tetrahydrodipicolinate + NADPH + H+ (R04199, EC 1.17.1.8). Catalysed by 4-hydroxy-tetrahydrodipicolinate reductase: CSG_3790.

Other genes on the map
CSG_15950: Aspartate-semialdehyde dehydrogenase [K00133; EC 1.2.1.11]

The pathway described above: Monobactam biosynthesis - Campylobacter fetus subsp. venerealis 84-112
KEGG pathway cfz00261
Class: Metabolism > Biosynthesis of other secondary metabolites
